Pathway: Vitamin B6 metabolism - Gymnodinialimonas sp. 57CJ19
KEGG pathway gyj00750
Organism: Gymnodinialimonas sp. 57CJ19 (Prokaryotes > Bacteria > Alphaproteobacteria > Gymnodinialimonas)
Projected from a reference pathway through KEGG orthologs, so not all of it need apply to this organism.
Class: Metabolism > Metabolism of cofactors and vitamins

Pyridoxal phosphate biosynthesis, erythrose-4P => pyridoxal-P (module M00124, partly present):
1) D-Erythrose 4-phosphate <=> 4-Phospho-D-erythronate. Reaction R01825. No gene is listed for this step.
2) 4-Phospho-D-erythronate <=> 2-Oxo-3-hydroxy-4-phosphobutanoate. Reaction R04210. No gene is listed for this step.
3) 2-Oxo-3-hydroxy-4-phosphobutanoate <=> O-Phospho-4-hydroxy-L-threonine. O-Phospho-4-hydroxy-L-threonine + 2-Oxoglutarate <=> 2-Oxo-3-hydroxy-4-phosphobutanoate + L-Glutamate (R05085, EC 2.6.1.52). Catalysed by phosphoserine aminotransferase: AADW23_03860.
4) O-Phospho-4-hydroxy-L-threonine => 2-Amino-3-oxo-4-phosphonooxybutyrate. O-Phospho-4-hydroxy-L-threonine + NAD+ <=> 2-Amino-3-oxo-4-phosphonooxybutyrate + NADH + H+ (R05681, EC 1.1.1.262). Catalysed by 4-hydroxythreonine-4-phosphate dehydrogenase: pdxA (AADW23_11730).
5) 2-Amino-3-oxo-4-phosphonooxybutyrate => 3-Amino-2-oxopropyl phosphate. 2-Amino-3-oxo-4-phosphonooxybutyrate <=> 3-Amino-2-oxopropyl phosphate + CO2 (R07406, EC 1.1.1.262). Catalysed by 4-hydroxythreonine-4-phosphate dehydrogenase: pdxA.
6) 3-Amino-2-oxopropyl phosphate => Pyridoxine phosphate. 3-Amino-2-oxopropyl phosphate + 1-Deoxy-D-xylulose 5-phosphate <=> Pyridoxine phosphate + Orthophosphate + 2 H2O (R05838, EC 2.6.99.2). Catalysed by pyridoxine 5-phosphate synthase: AADW23_05265.
7) Pyridoxine phosphate => Pyridoxal phosphate. Pyridoxine phosphate + Oxygen <=> Hydrogen peroxide + Pyridoxal phosphate (R00278, EC 1.4.3.5). Catalysed by pyridoxamine 5'-phosphate oxidase: pdxH (AADW23_14055).

Further reactions:
O-Phospho-4-hydroxy-L-threonine => 4-Hydroxy-L-threonine. O-Phospho-4-hydroxy-L-threonine + H2O <=> 4-Hydroxy-L-threonine + Orthophosphate (R05086, EC 4.2.3.1). Catalysed by threonine synthase: thrC (AADW23_09685), AADW23_10445.
Pyridoxine <=> Pyridoxal. Pyridoxine + Oxygen <=> Pyridoxal + Hydrogen peroxide (R01711, EC 1.4.3.5). Catalysed by pyridoxamine 5'-phosphate oxidase: pdxH.
Pyridoxamine phosphate => Pyridoxal phosphate. Pyridoxamine phosphate + H2O + Oxygen <=> Pyridoxal phosphate + Ammonia + Hydrogen peroxide (R00277, EC 1.4.3.5). Catalysed by pyridoxamine 5'-phosphate oxidase: pdxH.
Pyridoxamine <=> Pyridoxal. Pyridoxamine + H2O + Oxygen <=> Pyridoxal + Ammonia + Hydrogen peroxide (R01710, EC 1.4.3.5). Catalysed by pyridoxamine 5'-phosphate oxidase: pdxH.
